Organism: Secale cereale
Source: MapMan bin assignment (PLAZA 5.0)

Genes assigned to this bin (4):
GWHGASIY020868, GWHGASIY031295, GWHGASIY031296, GWHGASIY031312

MapMan bin: RNA processing > RNA surveillance > exosome complex > EXO9 core complex > component RRP4
Identifier: 16.4.1.1.7
Parent bin: RNA processing > RNA surveillance > exosome complex > EXO9 core complex
